Organism: Corallococcus aberystwythensis. Proteins placed by automatic annotation (unreviewed entries).

Sub-pathway: UDP-N-acetyl-alpha-D-glucosamine from N-acetyl-alpha-D-glucosamine 1-phosphate
Step 1 of 1: UDP-N-acetylglucosamine diphosphorylase (EC 2.7.7.23); glucosamine-1-phosphate N-acetyltransferase (EC 2.3.1.157). Genes: glmU (D7W81_36290, A0A3A8PGE8)
  N-acetyl-alpha-D-glucosamine 1-phosphate + UTP + H(+) = UDP-N-acetyl-alpha-D-glucosamine + diphosphate [RHEA:13509]
  alpha-D-glucosamine 1-phosphate + acetyl-CoA = N-acetyl-alpha-D-glucosamine 1-phosphate + CoA + H(+) [RHEA:13725]

Pathway: UDP-N-acetyl-alpha-D-glucosamine biosynthesis (nucleotide-sugar biosynthesis) in Corallococcus aberystwythensis.
